# Cell cycle organisation > cell cycle control > cyclin-dependent regulation > cyclin activities > cyclin (CYCB)

Organism: Acer truncatum
Source: MapMan bin assignment (PLAZA 5.0)

Genes assigned to this bin (9):
- Atru.chr1.1390
- Atru.chr1.68
- Atru.chr13.143
- Atru.chr3.2544
- Atru.chr3.2843
- Atru.chr3.958
- Atru.chr3.970
- Atru.chr5.2819
- Atru.chr5.3554

Identifier: 13.1.1.1.2
Parent bin: Cell cycle organisation > cell cycle control > cyclin-dependent regulation > cyclin activities
